CTP biosynthesis via de novo pathway in Anaerococcus lactolyticus ATCC 51172

Class: Pyrimidine metabolism. Proteins placed by automatic annotation (unreviewed entries).

Sub-pathway: UDP from UMP (UMPK route)
Step 1 of 1: UMP kinase (EC 2.7.4.22). Genes: pyrH (HMPREF0072_0039, C2BCG9)
  UMP + ATP = UDP + ADP [RHEA:24400]
